A KEGG organism pathway
Organism: Streptomyces kanamyceticus (Prokaryotes > Bacteria > Actinomycetota > Streptomyces)
Genes are placed on KEGG's reference pathway by orthology. The organism may not use every step.

## Reaction sequence 1
1) Phosphoenolpyruvate + CO2 => Oxaloacetate. Orthophosphate + Oxaloacetate <=> H2O + Phosphoenolpyruvate + CO2 (R00345, EC 4.1.1.31). Catalysed by phosphoenolpyruvate carboxylase: CP970_25710.
2) Oxaloacetate => (S)-Malate. (S)-Malate + NAD+ <=> Oxaloacetate + NADH + H+ (R00342, EC 1.1.1.37). Catalysed by malate dehydrogenase: CP970_16700.

## Reaction sequence 2 (genes listed for only part of it)
1) CO2 + D-Ribulose 1,5-bisphosphate => 3-Phospho-D-glycerate. Reaction R00024. No gene is listed for this step.
2) 3-Phospho-D-glycerate => 3-Phospho-D-glyceroyl phosphate. ATP + 3-Phospho-D-glycerate <=> ADP + 3-Phospho-D-glyceroyl phosphate (R01512, EC 2.7.2.3). Catalysed by phosphoglycerate kinase: pgk (CP970_33230).
3) 3-Phospho-D-glyceroyl phosphate => D-Glyceraldehyde 3-phosphate. D-Glyceraldehyde 3-phosphate + Orthophosphate + NAD+ <=> 3-Phospho-D-glyceroyl phosphate + NADH + H+ (R01061, EC 1.2.1.12). Catalysed by glyceraldehyde 3-phosphate dehydrogenase (phosphorylating): CP970_08935, gap (CP970_33225).
4) D-Glyceraldehyde 3-phosphate <=> Glycerone phosphate (R01015, EC 5.3.1.1). Catalysed by triosephosphate isomerase (TIM): CP970_33235.
5) D-Glyceraldehyde 3-phosphate + Glycerone phosphate => D-Fructose 1,6-bisphosphate. D-Fructose 1,6-bisphosphate <=> Glycerone phosphate + D-Glyceraldehyde 3-phosphate (R01068, EC 4.1.2.13). Catalysed by fructose-bisphosphate aldolase, class II: CP970_20370, CP970_37965.
6) D-Fructose 1,6-bisphosphate => D-Fructose 6-phosphate. D-Fructose 1,6-bisphosphate + H2O <=> D-Fructose 6-phosphate + Orthophosphate (R00762, EC 3.1.3.11). Catalysed by fructose-1,6-bisphosphatase II: glpX (CP970_15365).
7) D-Fructose 6-phosphate + D-Glyceraldehyde 3-phosphate <=> D-Erythrose 4-phosphate + D-Xylulose 5-phosphate (R01067, EC 2.2.1.1). Catalysed by transketolase: CP970_04140, CP970_06320, CP970_33280.
8) D-Erythrose 4-phosphate + Glycerone phosphate => Sedoheptulose 1,7-bisphosphate. Sedoheptulose 1,7-bisphosphate <=> Glycerone phosphate + D-Erythrose 4-phosphate (R01829, EC 4.1.2.13). Catalysed by fructose-bisphosphate aldolase, class II: CP970_20370, CP970_37965.
9) From the product of step 7: D-Erythrose 4-phosphate + D-Fructose 6-phosphate => Sedoheptulose 7-phosphate + D-Glyceraldehyde 3-phosphate. Sedoheptulose 7-phosphate + D-Glyceraldehyde 3-phosphate <=> D-Erythrose 4-phosphate + D-Fructose 6-phosphate (R08575, EC 2.2.1.2). Catalysed by transaldolase: tal (CP970_33275).
10) From the product of step 8: Sedoheptulose 1,7-bisphosphate => Sedoheptulose 7-phosphate. Reaction R01845. No gene is listed for this step.
11) Sedoheptulose 7-phosphate + D-Glyceraldehyde 3-phosphate <=> D-Ribose 5-phosphate + D-Xylulose 5-phosphate (R01641, EC 2.2.1.1). Catalysed by transketolase: CP970_04140, CP970_06320, CP970_33280.
12) D-Ribose 5-phosphate <=> D-Ribulose 5-phosphate (R01056, EC 5.3.1.6). Catalysed by ribose 5-phosphate isomerase B: CP970_28800.
13) From the product of step 11: D-Xylulose 5-phosphate => D-Ribulose 5-phosphate. D-Ribulose 5-phosphate <=> D-Xylulose 5-phosphate (R01529, EC 5.1.3.1). Catalysed by ribulose-phosphate 3-epimerase: rpe (CP970_36550).
14) D-Ribulose 5-phosphate => D-Ribulose 1,5-bisphosphate. Reaction R01523. No gene is listed for this step.

## Further reactions
  Pyruvate => Phosphoenolpyruvate. ATP + Pyruvate + Orthophosphate <=> AMP + Phosphoenolpyruvate + Diphosphate (R00206, EC 2.7.9.1). Catalysed by pyruvate, orthophosphate dikinase: CP970_29700.

This pathway is Carbon fixation in photosynthetic organisms - Streptomyces kanamyceticus.
KEGG pathway ska00710
Class: Metabolism > Energy metabolism

## Modules complete in this genome
  CAM (Crassulacean acid metabolism), dark (M00168)
